Organism: Pasteurella dagmatis ATCC 43325. Proteins placed by automatic annotation (unreviewed entries).

Sub-pathway: XMP from IMP
Step 1 of 1: IMP dehydrogenase (EC 1.1.1.205). Genes: guaB (HMPREF0621_0384, C9PN10)
  IMP + NAD(+) + H2O = XMP + NADH + H(+) [RHEA:11708]

Pathway: XMP biosynthesis via de novo pathway (purine metabolism) in Pasteurella dagmatis ATCC 43325.
